Base excision repair - Vibrio aestuarianus 08_114_4T3
KEGG pathway vaes03410
Organism: Vibrio aestuarianus 08_114_4T3 (Prokaryotes > Bacteria > other Gammaproteobacteria > Vibrionales)
Derived from the reference map by orthology, which does not show that the pathway is active here.
Only part of this genome's gene assignments is listed here.
Class: Genetic Information Processing > Replication and repair

[Genes]
* xthA (MCL31_01430): exodeoxyribonuclease III [K01142; EC 3.1.11.2]
* ung (MCL31_09970): uracil-DNA glycosylase [K03648; EC 3.2.2.27]
* mutM (MCL31_07705): formamidopyrimidine-DNA glycosylase [K10563; EC 3.2.2.23, 4.2.99.18]
